A KEGG organism pathway
Organism: Marinomonas sp. MWYL1 (Prokaryotes > Bacteria > other Gammaproteobacteria > Marinomonas)
Projected from a reference pathway through KEGG orthologs, so not all of it need apply to this organism.

[Reaction sequence 1]
Step 1: Phosphoenolpyruvate + D-Erythrose 4-phosphate => 2-Dehydro-3-deoxy-D-arabino-heptonate 7-phosphate. Phosphoenolpyruvate + D-Erythrose 4-phosphate + H2O <=> 2-Dehydro-3-deoxy-D-arabino-heptonate 7-phosphate + Orthophosphate (R01826, EC 2.5.1.54). Catalysed by 3-deoxy-7-phosphoheptulonate synthase: Mmwyl1_2343, Mmwyl1_2600.
Step 2: 2-Dehydro-3-deoxy-D-arabino-heptonate 7-phosphate => 3-Dehydroquinate. 2-Dehydro-3-deoxy-D-arabino-heptonate 7-phosphate <=> 3-Dehydroquinate + Orthophosphate (R03083, EC 4.2.3.4). Catalysed by 3-dehydroquinate synthase: Mmwyl1_4116.
Step 3: 3-Dehydroquinate <=> 3-Dehydroshikimate. 3-Dehydroquinate <=> 3-Dehydroshikimate + H2O (R03084, EC 4.2.1.10). Catalysed by 3-dehydroquinate dehydratase II: Mmwyl1_3916.
Step 4: 3-Dehydroshikimate <=> Shikimate. Shikimate + NADP+ <=> 3-Dehydroshikimate + NADPH + H+ (R02413, EC 1.1.1.25). Catalysed by shikimate dehydrogenase: Mmwyl1_0062.
Step 5: Shikimate => Shikimate 3-phosphate. ATP + Shikimate <=> ADP + Shikimate 3-phosphate (R02412, EC 2.7.1.71). Catalysed by shikimate kinase: Mmwyl1_4117.
Step 6: Shikimate 3-phosphate <=> 5-O-(1-Carboxyvinyl)-3-phosphoshikimate. Phosphoenolpyruvate + Shikimate 3-phosphate <=> Orthophosphate + 5-O-(1-Carboxyvinyl)-3-phosphoshikimate (R03460, EC 2.5.1.19). Catalysed by 3-phosphoshikimate 1-carboxyvinyltransferase: Mmwyl1_2386; cyclohexadieny/prephenate dehydrogenase / 3-phosphoshikimate 1-carboxyvinyltransferase: Mmwyl1_2857.
Step 7: 5-O-(1-Carboxyvinyl)-3-phosphoshikimate => Chorismate. 5-O-(1-Carboxyvinyl)-3-phosphoshikimate <=> Chorismate + Orthophosphate (R01714, EC 4.2.3.5). Catalysed by chorismate synthase: Mmwyl1_2244.

[Reaction sequence 2]
Step 1: Chorismate => Anthranilate. Chorismate + Ammonia <=> Anthranilate + Pyruvate + H2O (R00985, EC 4.1.3.27). Catalysed by anthranilate synthase component I: Mmwyl1_0660; anthranilate synthase component II: Mmwyl1_0661, Mmwyl1_1061. Alternatively: Chorismate + L-Glutamine <=> Anthranilate + Pyruvate + L-Glutamate (R00986, EC 4.1.3.27). Catalysed by anthranilate synthase component I: Mmwyl1_0660; anthranilate synthase component II: Mmwyl1_0661, Mmwyl1_1061.
Step 2: Anthranilate <=> N-(5-Phospho-D-ribosyl)anthranilate. N-(5-Phospho-D-ribosyl)anthranilate + Diphosphate <=> Anthranilate + 5-Phospho-alpha-D-ribose 1-diphosphate (R01073, EC 2.4.2.18). Catalysed by anthranilate phosphoribosyltransferase: Mmwyl1_1062.
Step 3: N-(5-Phospho-D-ribosyl)anthranilate <=> 1-(2-Carboxyphenylamino)-1-deoxy-D-ribulose 5-phosphate (R03509, EC 5.3.1.24). Catalysed by phosphoribosylanthranilate isomerase: Mmwyl1_2041.
Step 4: 1-(2-Carboxyphenylamino)-1-deoxy-D-ribulose 5-phosphate <=> Indoleglycerol phosphate. 1-(2-Carboxyphenylamino)-1-deoxy-D-ribulose 5-phosphate <=> Indoleglycerol phosphate + CO2 + H2O (R03508, EC 4.1.1.48). Catalysed by indole-3-glycerol phosphate synthase: Mmwyl1_1063.
Step 5: Indoleglycerol phosphate <=> L-Tryptophan. L-Serine + Indoleglycerol phosphate <=> L-Tryptophan + D-Glyceraldehyde 3-phosphate + H2O (R02722, EC 4.2.1.20). Catalysed by tryptophan synthase alpha chain: Mmwyl1_1661, Mmwyl1_2043; tryptophan synthase beta chain: Mmwyl1_1662, Mmwyl1_2042.

[Reaction sequence 3 (genes listed for only part of it)]
Step 1: Chorismate <=> Prephenate (R01715, EC 5.4.99.5). Catalysed by chorismate mutase / prephenate dehydratase: Mmwyl1_2858.
Step 2: Prephenate => L-Arogenate. Reaction R01731. No gene is listed for this step.
Step 3: L-Arogenate => L-Tyrosine. L-Arogenate + NAD+ <=> L-Tyrosine + CO2 + NADH + H+ (R00732, EC 1.3.1.43). Catalysed by cyclohexadieny/prephenate dehydrogenase / 3-phosphoshikimate 1-carboxyvinyltransferase: Mmwyl1_2857.

[Further reactions]
* Prephenate => Phenylpyruvate. Prephenate <=> Phenylpyruvate + H2O + CO2 (R01373, EC 4.2.1.51). Catalysed by prephenate dehydratase: Mmwyl1_3003; chorismate mutase / prephenate dehydratase: Mmwyl1_2858.
* Phenylpyruvate <=> L-Phenylalanine. L-Phenylalanine + 2-Oxoglutarate <=> Phenylpyruvate + L-Glutamate (R00694, EC 2.6.1.1, 2.6.1.9). Catalysed by aspartate aminotransferase: Mmwyl1_3552, Mmwyl1_4445; histidinol-phosphate aminotransferase: Mmwyl1_1133.
* Prephenate <=> 3-(4-Hydroxyphenyl)pyruvate. Prephenate + NAD+ <=> 3-(4-Hydroxyphenyl)pyruvate + CO2 + NADH + H+ (R01728, EC 1.3.1.12). Catalysed by cyclohexadieny/prephenate dehydrogenase / 3-phosphoshikimate 1-carboxyvinyltransferase: Mmwyl1_2857.
* 3-(4-Hydroxyphenyl)pyruvate <=> L-Tyrosine. L-Tyrosine + 2-Oxoglutarate <=> 3-(4-Hydroxyphenyl)pyruvate + L-Glutamate (R00734, EC 2.6.1.1, 2.6.1.9). Catalysed by aspartate aminotransferase: Mmwyl1_3552, Mmwyl1_4445; histidinol-phosphate aminotransferase: Mmwyl1_1133.
* L-Arogenate => L-Phenylalanine. L-Arogenate <=> L-Phenylalanine + H2O + CO2 (R00691, EC 4.2.1.51). Catalysed by prephenate dehydratase: Mmwyl1_3003; chorismate mutase / prephenate dehydratase: Mmwyl1_2858.
* 3-Dehydroshikimate => 3,4-Dihydroxybenzoate. 3-Dehydroshikimate <=> 3,4-Dihydroxybenzoate + H2O (R01627, EC 4.2.1.118). Catalysed by 3-dehydroshikimate dehydratase: Mmwyl1_3913.
* Shikimate <=> 3-Dehydroshikimate. Shikimate + NAD+ <=> 3-Dehydroshikimate + NADH + H+ (R06847, EC 1.1.1.24). Catalysed by quinate/shikimate dehydrogenase (NAD+): Mmwyl1_3919.
* Indoleglycerol phosphate <=> Indole. Indoleglycerol phosphate <=> Indole + D-Glyceraldehyde 3-phosphate (R02340, EC 4.2.1.20). Catalysed by tryptophan synthase alpha chain: Mmwyl1_1661, Mmwyl1_2043; tryptophan synthase beta chain: Mmwyl1_1662, Mmwyl1_2042.
* Indole => L-Tryptophan. L-Serine + Indole <=> L-Tryptophan + H2O (R00674, EC 4.2.1.20). Catalysed by tryptophan synthase alpha chain: Mmwyl1_1661, Mmwyl1_2043; tryptophan synthase beta chain: Mmwyl1_1662, Mmwyl1_2042.
* Quinate <=> 3-Dehydroquinate. Quinate + NAD+ <=> 3-Dehydroquinate + NADH + H+ (R01872, EC 1.1.1.24). Catalysed by quinate/shikimate dehydrogenase (NAD+): Mmwyl1_3919.

This pathway is Phenylalanine, tyrosine and tryptophan biosynthesis - Marinomonas sp. MWYL1.
KEGG pathway mmw00400
Class: Metabolism > Amino acid metabolism

[Modules complete in this genome]
* Shikimate pathway, phosphoenolpyruvate + erythrose-4P => chorismate (M00022)
* Tryptophan biosynthesis, chorismate => tryptophan (M00023)
